L-arginine degradation I (arginase pathway)

Organism: Zea mays
Source: CornCyc table of 20230103 (computationally predicted pathway/genome database)

Identifier: ARGASEDEG-PWY
Synonyms: L-arginase degradative pathway; L-glutamate biosynthesis
Pathway class: L-arginine Degradation; L-glutamate Biosynthesis
Evidence in the reference record: computational

Summary (from the reference record of this pathway):
General Background Arginase-mediated L-arginine degradation is widely distributed in the biosphere, and is found in all primary kingdoms [PMID 8759304]. The first step in this process, catalyzed by the enzyme arginase, is the hydrolysis of L-arginine to form L-ornithine and urea. There are many variations of the arginase pathway, since the fate of the products of the arginase reaction may be different in different organisms. Variants of arginase-based L-arginine-degradation pathways include arginine degradation I (arginase pathway), arginine degradation VI (arginase 2 pathway), and arginine degradation VII (arginase 3 pathway). About This Pathway This variant is the "classical" arginase pathway, having the widest distribution. The pathway is found in mammals as well as many bacteria. In this pathway L-arginine is converted into L-glutamate in a series of three steps; following the initial step, catalyzed by arginase, L-ornithine is converted to L-glutamate γ-semialdehyde by ornithine aminotransferase (OAT). L-glutamate γ-semialdehyde undergoes a spontaneous conversion to (S)-1-pyrroline-5-carboxylate, which is then converted in the third step, catalyzed by Δ-1-pyrroline-5-carboxylate dehydrogenase, to L-glutamate. In a subsequent step glutamate dehydrogenase (GDH) removes the amino group from L-glutamate, generating 2-oxoglutarate, which is fed to the TCA cycle (see glutamate degradation I). Such conversion into L-glutamate is a common route for the degradation of amino acids, including L-glutamine, L-histidine, and L-proline (see the pathways glutamine degradation I, histidine degradation I and proline degradation). In mammals, the enzymes catalyzing the reactions of this pathway are present in the mitochondrial matrix. There are two isoforms of mammalian arginases - a mitochondrial form, including the humane arginase type 2, and a cytosolic form, which includes the human arginase type 1. The cytosolic arginases, however, are believed to be involved mostly in the urea cycle (see urea cycle) [PMID 6408859], although this notion has been questioned [PMID 15050972]. Human arginases were found in many tissues, including kidney and prostate, brain, skeletal muscle, placenta, lung, mammary gland, macrophage, uterus, testis, and gut [PMID 9256072, 15050972]. In prokaryotes, this pathway is used for the catabolism of L-arginine as either a carbon or a nitrogen source. Arginases have been detected in and characterized from several species, including bacilii [PMID 2029528, 7540694], agrobacteria [PMID 3758074, 3957872], cyanobacteria [PMID 100070, 10648527], Proteus spp. [PMID 4579440], Thermus aquaticus [PMID 64178], and mycobacteria [PMID 13192096]. However, in most of these cases the fate of L-ornithine is not known [PMID 3534538]. In some cases L-arginine can can be utilized by the organism as both carbon and nitrogen source, while in others it is used only as a nitrogen source. In addition, some organisms possess the enzyme urease, which converts the urea formed by arginase into carbon monoxide and ammonia, a favorite nitrogen source. In some strains, such as Bacillus licheniformis, the pathway is subject to strong catabolite repression during growth on glucose [PMID 5674049]. In some strains, the pathway is also subject to nitrogen catabolite repression. Such regulation is species specific and is not universal [PMID 6124533]. Although this pathway was not originally believed to act in plants, later studies provided evidence for its existence [PMID 18419821, 18621980]. For example, in Pinus sylvestris (Scots pine), this pathway appears to be required to provide the glutamate that is needed for glutamine biosynthesis during the early stages of seed germination [PMID 18621980]. However, further work will be required to determine if this is the only pathway that operates in plants, or whether additional pathways such as arginine degradation VI (arginase 2 pathway) can also contribute to arginine degradation [PMID 18419821, 9576796].

Steps:
1. H2O + L-arginine => urea + L-ornithine (EC 3.5.3.1; ARGINASE-RXN)
   enzyme: arginase, encoded by Zm00001eb418690
2. L-ornithine + 2-oxoglutarate => L-glutamate + L-glutamate 5-semialdehyde (EC 2.6.1.13; ORNITHINE-GLU-AMINOTRANSFERASE-RXN)
   enzyme: ornithine aminotransferase, encoded by Zm00001eb050460
3. L-glutamate 5-semialdehyde + H2O + NAD+ => L-glutamate + NADH + 2 H+ (EC 1.2.1.88; RXN-14116)
   enzyme: L-glutamate gamma-semialdehyde dehydrogenase, encoded by Zm00001eb289500, Zm00001eb294160, Zm00001eb347680, Zm00001eb367740

Genes (6): Zm00001eb418690, Zm00001eb050460, Zm00001eb289500, Zm00001eb294160, Zm00001eb347680, Zm00001eb367740
